# Amino acid metabolism > biosynthesis > shikimate family > tryptophan > tryptophan synthase heterodimer

Organism: Brassica rapa
Source: MapMan bin assignment (PLAZA 5.0)

Amino acid metabolism > biosynthesis > shikimate family > tryptophan > tryptophan synthase heterodimer > subunit alpha (2):
- BraA09t35853Z
- BraA09t40215Z

Amino acid metabolism > biosynthesis > shikimate family > tryptophan > tryptophan synthase heterodimer > subunit beta (2):
BraA03t14773Z, BraA10t43309Z

Identifier: 4.1.5.3.5
Parent bin: Amino acid metabolism > biosynthesis > shikimate family > tryptophan
Child terms with annotated genes: Amino acid metabolism > biosynthesis > shikimate family > tryptophan > tryptophan synthase heterodimer > subunit alpha (2); Amino acid metabolism > biosynthesis > shikimate family > tryptophan > tryptophan synthase heterodimer > subunit beta (2)
